16bestgem Nannochloropsis gaditana: serotonin and melatonin biosynthesis
Organism: Microchloropsis gaditana
3 reactions and 4 genes.

1. acetylserotonin o-methyltransferase (ACETYLSEROTONIN-O-METHYLTRANSFERASE-RXN)
   S-adenosyl-L-methionine + N-acetyl-serotonin -> H+ + S-adenosyl-L-homocysteine + melatonin  (cytosol)
   Genes: Naga_100179g2

2. L-tryptophan hydroxylase (TRYPTOPHAN-5-MONOOXYGENASE-RXN)
   L-tryptophan + a 5,6,7,8-tetrahydropteridine + dioxygen -> 5-hydroxy-L-tryptophan + a 4a-hydroxytetrahydropteridine  (cytosol)
   Genes: Naga_100008g120

3. 5-hydroxytryptophan decarboxylase (RXN3DJ-170)
   5-hydroxy-L-tryptophan + H+ -> serotonin + CO2  (cytosol)
   Genes: (Naga_100463g6) or (Naga_100122g6)